L-methionine biosynthesis via de novo pathway in Lentilactobacillus curieae

Class: Amino-acid biosynthesis. Proteins placed by automatic annotation (unreviewed entries).

Sub-pathway: L-homoserine from L-aspartate
Step 1 of 3: aspartate kinase (EC 2.7.2.4). Genes: PL11_004285 (A0A1S6QHV4), PL11_005260 (A0A1S6QIF0)
  L-aspartate + ATP = 4-phospho-L-aspartate + ADP [RHEA:23776]
Step 2 of 3: aspartate-semialdehyde dehydrogenase (EC 1.2.1.11). Genes: asd (PL11_005295, A0A1S6QIF6)
  L-aspartate 4-semialdehyde + phosphate + NADP(+) = 4-phospho-L-aspartate + NADPH + H(+) [RHEA:24284]
Step 3 of 3: homoserine dehydrogenase (EC 1.1.1.3). Genes: PL11_004280 (A0A1S6QHW1)
  L-homoserine + NADP(+) = L-aspartate 4-semialdehyde + NADPH + H(+) [RHEA:15761]

Sub-pathway: L-methionine from L-homocysteine (MetE route)
Step 1 of 1: 5-methyltetrahydropteroyltriglutamate--homocysteine S-methyltransferase (EC 2.1.1.14). Genes: metE (PL11_003570, A0A1S6QHH6)
  5-methyltetrahydropteroyltri-L-glutamate + L-homocysteine = tetrahydropteroyltri-L-glutamate + L-methionine [RHEA:21196]

Sub-pathway: O-acetyl-L-homoserine from L-homoserine
Step 1 of 1: homoserine O-acetyltransferase (EC 2.3.1.31). Genes: metAA (PL11_006285, A0A1S6QIY0)
  L-homoserine + acetyl-CoA = O-acetyl-L-homoserine + CoA [RHEA:13701]
